Organism: Baudoinia panamericana UAMH 10762. Proteins placed by automatic annotation (unreviewed entries).

Sub-pathway: precorrin-2 from uroporphyrinogen III
Step 1 of 1: uroporphyrinogen-III C-methyltransferase (EC 2.1.1.107); precorrin-2 dehydrogenase (EC 1.3.1.76). Genes: BAUCODRAFT_417635 (M2LUI8)
  uroporphyrinogen III + 2 S-adenosyl-L-methionine = precorrin-2 + 2 S-adenosyl-L-homocysteine + H(+) [RHEA:32459]
  precorrin-2 + NAD(+) = sirohydrochlorin + NADH + 2 H(+) [RHEA:15613]

Sub-pathway: sirohydrochlorin from precorrin-2
Step 1 of 1: precorrin-2 dehydrogenase (EC 1.3.1.76). Genes: BAUCODRAFT_122397 (M2NBX3)
  precorrin-2 + NAD(+) = sirohydrochlorin + NADH + 2 H(+) [RHEA:15613]

Pathway: siroheme biosynthesis (porphyrin-containing compound metabolism) in Baudoinia panamericana UAMH 10762.
